Organism: Streptomyces globosus. Proteins placed by automatic annotation (unreviewed entries).

Sub-pathway: dUMP from dCTP
Step 1 of 1: dCTP deaminase (dUMP-forming) (EC 3.5.4.30). Genes: dcd (C0216_01105, A0A344TUA2)
  dCTP + 2 H2O = dUMP + NH4(+) + diphosphate [RHEA:19205]

Sub-pathway: dUMP from dCTP (dUTP route)
Step 2 of 2: dUTP diphosphatase (EC 3.6.1.23). Genes: dut (C0216_07925, A0A344TXM9)
  dUTP + H2O = dUMP + diphosphate + H(+) [RHEA:10248]

Pathway: dUMP biosynthesis (pyrimidine metabolism) in Streptomyces globosus.
